# RNA biosynthesis > transcriptional regulation > transcription factor (ARID)

Organism: Coffea canephora
Source: MapMan bin assignment (PLAZA 5.0)

Genes assigned to this bin (4):
Cc02_g38230, Cc08_g14950, Cc09_g10940, Cc10_g00200

Identifier: 15.5.25
Parent bin: RNA biosynthesis > transcriptional regulation
